Organism: Stenotrophomonas terrae. Proteins placed by automatic annotation (unreviewed entries).

Sub-pathway: XMP from IMP
Step 1 of 1: IMP dehydrogenase (EC 1.1.1.205). Genes: guaB (ABB27_18460, A0A0R0BXM5)
  IMP + NAD(+) + H2O = XMP + NADH + H(+) [RHEA:11708]

Pathway: XMP biosynthesis via de novo pathway (purine metabolism) in Stenotrophomonas terrae.
